A KEGG organism pathway
Organism: Papio anubis (olive baboon) (Eukaryotes > Animals > Mammals > Primates)
The steps and any description are KEGG's general ones. This genome's genes are matched to them by orthology.

## Reaction sequence 1
1) trans,trans-Farnesyl diphosphate => Presqualene diphosphate. 2 trans,trans-Farnesyl diphosphate <=> Diphosphate + Presqualene diphosphate (R00702, EC 2.5.1.21). Catalysed by farnesyl-diphosphate farnesyltransferase: FDFT1 (101007572).
2) Presqualene diphosphate => Squalene. Presqualene diphosphate + NADPH + H+ <=> Diphosphate + Squalene + NADP+ (R02872, EC 2.5.1.21). Catalysed by farnesyl-diphosphate farnesyltransferase: FDFT1.
3) Squalene => (S)-2,3-Epoxysqualene. Squalene + Oxygen + [Reduced NADPH---hemoprotein reductase] <=> (S)-2,3-Epoxysqualene + [Oxidized NADPH---hemoprotein reductase] + H2O (R02874, EC 1.14.14.17). Catalysed by squalene monooxygenase: SQLE (101024819).
4) (S)-2,3-Epoxysqualene <=> Lanosterol (R03199, EC 5.4.99.7). Catalysed by lanosterol synthase: LSS (101006026).
5) Lanosterol => 4,4-Dimethyl-5alpha-cholesta-8,14,24-trien-3beta-ol. Lanosterol + 3 [Reduced NADPH---hemoprotein reductase] + 3 Oxygen <=> 4,4-Dimethyl-5alpha-cholesta-8,14,24-trien-3beta-ol + Formate + 3 [Oxidized NADPH---hemoprotein reductase] + 4 H2O (R05640, EC 1.14.14.154). Catalysed by sterol 14alpha-demethylase: CYP51A1 (101018881).
6) 4,4-Dimethyl-5alpha-cholesta-8,14,24-trien-3beta-ol => 14-Demethyllanosterol. 14-Demethyllanosterol + NADP+ <=> 4,4-Dimethyl-5alpha-cholesta-8,14,24-trien-3beta-ol + NADPH + H+ (R05639, EC 1.3.1.70). Catalysed by Delta14-sterol reductase: TM7SF2 (101026856); Delta14-sterol reductase (lamin-B receptor): LBR (101015302).
7) 14-Demethyllanosterol => 4alpha-Methylzymosterol-4-carboxylate. 14-Demethyllanosterol + 6 Ferrocytochrome b5 + 3 Oxygen + 6 H+ <=> 4alpha-Methylzymosterol-4-carboxylate + 6 Ferricytochrome b5 + 4 H2O (R07509, EC 1.14.18.9). Catalysed by methylsterol monooxygenase: MSMO1 (101014751).
8) 4alpha-Methylzymosterol-4-carboxylate => 3-Keto-4-methylzymosterol. 4alpha-Methylzymosterol-4-carboxylate + NADP+ <=> 3-Keto-4-methylzymosterol + NADPH + H+ + CO2 (R07494, EC 1.1.1.170). Catalysed by sterol-4alpha-carboxylate 3-dehydrogenase (decarboxylating): NSDHL (101003162).
9) 3-Keto-4-methylzymosterol => 4alpha-Methylzymosterol. 3-Keto-4-methylzymosterol + NADPH + H+ <=> 4alpha-Methylzymosterol + NADP+ (R07495, EC 1.1.1.270). Catalysed by 17beta-estradiol 17-dehydrogenase / 3beta-hydroxysteroid 3-dehydrogenase: HSD17B7 (101019563).
10) 4alpha-Methylzymosterol => 4alpha-Carboxy-5alpha-cholesta-8,24-dien-3beta-ol. 4alpha-Methylzymosterol + 6 Ferrocytochrome b5 + 3 Oxygen + 6 H+ <=> 4alpha-Carboxy-5alpha-cholesta-8,24-dien-3beta-ol + 6 Ferricytochrome b5 + 4 H2O (R12403, EC 1.14.18.9). Catalysed by methylsterol monooxygenase: MSMO1.
11) 4alpha-Carboxy-5alpha-cholesta-8,24-dien-3beta-ol => Zymosterone. 4alpha-Carboxy-5alpha-cholesta-8,24-dien-3beta-ol + NADP+ <=> Zymosterone + NADPH + H+ + CO2 (R12404, EC 1.1.1.170). Catalysed by sterol-4alpha-carboxylate 3-dehydrogenase (decarboxylating): NSDHL.
12) Zymosterone => Zymosterol. Zymosterone + NADPH + H+ <=> Zymosterol + NADP+ (R12405, EC 1.1.1.270). Catalysed by 17beta-estradiol 17-dehydrogenase / 3beta-hydroxysteroid 3-dehydrogenase: HSD17B7.
13) Zymosterol <=> 5alpha-Cholest-8-en-3beta-ol. Zymosterol + NADPH + H+ <=> 5alpha-Cholest-8-en-3beta-ol + NADP+ (R07498, EC 1.3.1.72). Catalysed by Delta24-sterol reductase: DHCR24 (101000886).
14) 5alpha-Cholest-8-en-3beta-ol => Lathosterol. Lathosterol <=> 5alpha-Cholest-8-en-3beta-ol (R03353, EC 5.3.3.5). Catalysed by cholestenol Delta-isomerase: EBP (101005849).
15) Lathosterol => 7-Dehydrocholesterol. Lathosterol + 2 Ferrocytochrome b5 + Oxygen + 2 H+ <=> 7-Dehydrocholesterol + 2 Ferricytochrome b5 + 2 H2O (R07215, EC 1.14.19.20). Catalysed by Delta7-sterol 5-desaturase: SC5D (101015312).
16) 7-Dehydrocholesterol => Cholesterol. Cholesterol + NAD+ <=> 7-Dehydrocholesterol + NADH + H+ (R01451, EC 1.3.1.21). Catalysed by 7-dehydrocholesterol reductase: DHCR7 (101010909). Alternatively: Cholesterol + NADP+ <=> 7-Dehydrocholesterol + NADPH + H+ (R01456, EC 1.3.1.21). Catalysed by 7-dehydrocholesterol reductase: DHCR7.

## Reaction sequence 2
1) 7-Dehydrocholesterol => Vitamin D3. 7-Dehydrocholesterol + hn <=> Vitamin D3 (R03311). Non-enzymatic.
2) Vitamin D3 => Calcidiol. Calcidiol + [Oxidized NADPH---hemoprotein reductase] + H2O <=> Vitamin D3 + [Reduced NADPH---hemoprotein reductase] + Oxygen (R03611, EC 1.14.14.24). Catalysed by vitamin D 25-hydroxylase: CYP2R1 (101019230).
3) Calcidiol => Calcitriol. Calcidiol + 2 Reduced adrenal ferredoxin + 2 H+ + Oxygen <=> Calcitriol + Oxidized adrenal ferredoxin + H2O (R03610, EC 1.14.15.18). Catalysed by calcidiol 1-monooxygenase (25-hydroxyvitamin D3 1alpha-hydroxylase): CYP27B1 (101009903).

## Further reactions
- Obtusifoliol => 4alpha-Methyl-5alpha-ergosta-8,14,24(28)-trien-3beta-ol. Obtusifoliol + 3 [Reduced NADPH---hemoprotein reductase] + 3 Oxygen <=> 4alpha-Methyl-5alpha-ergosta-8,14,24(28)-trien-3beta-ol + Formate + 3 [Oxidized NADPH---hemoprotein reductase] + 4 H2O (R05731, EC 1.14.14.154). Catalysed by sterol 14alpha-demethylase: CYP51A1.
- 4alpha-Methyl-5alpha-ergosta-8,14,24(28)-trien-3beta-ol => 4alpha-Methylfecosterol. 4alpha-Methyl-5alpha-ergosta-8,14,24(28)-trien-3beta-ol + NADPH + H+ <=> 4alpha-Methylfecosterol + NADP+ (R07483, EC 1.3.1.70). Catalysed by Delta14-sterol reductase: TM7SF2.
- 4alpha-Methylfecosterol <=> 24-Methylenelophenol (R07484, EC 5.3.3.5). Catalysed by cholestenol Delta-isomerase: EBP.
- Delta7-Avenasterol => 5-Dehydroavenasterol. Delta7-Avenasterol + 2 Ferrocytochrome b5 + Oxygen + 2 H+ <=> 5-Dehydroavenasterol + 2 Ferricytochrome b5 + 2 H2O (R07486, EC 1.14.19.20). Catalysed by Delta7-sterol 5-desaturase: SC5D.
- 5-Dehydroavenasterol <=> Isofucosterol (R07487, EC 1.3.1.21). Catalysed by 7-dehydrocholesterol reductase: DHCR7.
- Isofucosterol => beta-Sitosterol. Isofucosterol + NADPH + H+ <=> beta-Sitosterol + NADP+ (R07488, EC 1.3.1.-). Catalysed by Delta24-sterol reductase: DHCR24.
- Episterol => 5-Dehydroepisterol. Episterol + 2 Ferrocytochrome b5 + Oxygen + 2 H+ <=> 5-Dehydroepisterol + 2 Ferricytochrome b5 + 2 H2O (R07491, EC 1.14.19.20). Catalysed by Delta7-sterol 5-desaturase: SC5D.
- 5-Dehydroepisterol <=> 24-Methylenecholesterol (R07492, EC 1.3.1.21). Catalysed by 7-dehydrocholesterol reductase: DHCR7.
- 24-Methylenecholesterol => Campesterol. 24-Methylenecholesterol + NADPH + H+ <=> Campesterol + NADP+ (R07493, EC 1.3.1.-). Catalysed by Delta24-sterol reductase: DHCR24.
- Episterol => 5,7,24(28)-Ergostatrienol. Episterol + 2 Ferrocytochrome b5 + Oxygen + 2 H+ <=> 5,7,24(28)-Ergostatrienol + 2 Ferricytochrome b5 + 2 H2O (R07505). Catalysed by Delta7-sterol 5-desaturase: SC5D.
- 24-Methylenecholesterol => 24-epi-Campesterol. 24-Methylenecholesterol + NADPH + H+ <=> 24-epi-Campesterol + NADP+ (R11096, EC 1.3.1.-). Catalysed by Delta24-sterol reductase: DHCR24.
- Lanosterol <=> 24,25-Dihydrolanosterol. Lanosterol + NADPH + H+ <=> 24,25-Dihydrolanosterol + NADP+ (R03689, EC 1.3.1.72). Catalysed by Delta24-sterol reductase: DHCR24.
- Lanosterol => 4,4-Dimethyl-5alpha-cholesta-8,14,24-trien-3beta-ol. Lanosterol + 6 Reduced ferredoxin + 6 H+ + 3 Oxygen <=> 4,4-Dimethyl-5alpha-cholesta-8,14,24-trien-3beta-ol + Formate + 6 Oxidized ferredoxin + 4 H2O (R12323, EC 1.14.15.36). Catalysed by sterol 14alpha-demethylase: CYP51A1.
- 14-Demethyllanosterol <=> 4,4-Dimethyl-5alpha-cholesta-8-en-3beta-ol. 14-Demethyllanosterol + NADPH + H+ <=> 4,4-Dimethyl-5alpha-cholesta-8-en-3beta-ol + NADP+ (R07499, EC 1.3.1.72). Catalysed by Delta24-sterol reductase: DHCR24.
- Zymosterol <=> 5alpha-Cholesta-7,24-dien-3beta-ol (R04804, EC 5.3.3.5). Catalysed by cholestenol Delta-isomerase: EBP.
- 7-Dehydrodesmosterol <=> 7-Dehydrocholesterol. 7-Dehydrodesmosterol + NADPH + H+ <=> 7-Dehydrocholesterol + NADP+ (R07507, EC 1.3.1.72). Catalysed by Delta24-sterol reductase: DHCR24.
- Lathosterol <=> 5alpha-Cholesta-7,24-dien-3beta-ol. Lathosterol + NADP+ <=> 5alpha-Cholesta-7,24-dien-3beta-ol + NADPH + H+ (R05703, EC 1.3.1.72). Catalysed by Delta24-sterol reductase: DHCR24.
- Cholesterol <=> Desmosterol. Cholesterol + NADP+ <=> Desmosterol + H+ + NADPH (R01457, EC 1.3.1.72). Catalysed by Delta24-sterol reductase: DHCR24.
- Cholesterol <=> Cholesterol ester. Acyl-CoA + Cholesterol <=> CoA + Cholesterol ester (R01461, EC 2.3.1.26). Catalysed by sterol O-acyltransferase: SOAT1 (100998458), SOAT2 (101012402).
- Cholesterol ester => Cholesterol. Cholesterol ester + H2O <=> Cholesterol + Fatty acid (R01462, EC 3.1.1.13). Catalysed by lysosomal acid lipase/cholesteryl ester hydrolase: LIPA (101023301); bile salt-stimulated lipase: CEL (101009318).
- Calcidiol => Secalciferol. Calcidiol + 2 Reduced adrenal ferredoxin + 2 H+ + Oxygen <=> Secalciferol + 2 Oxidized adrenal ferredoxin + H2O (R09516, EC 1.14.15.16). Catalysed by vitamin D3 24-hydroxylase: CYP24A1 (100997369).
- Calcitriol => Calcitetrol. Calcitriol + 2 Reduced adrenal ferredoxin + 2 H+ + Oxygen <=> Calcitetrol + 2 Oxidized adrenal ferredoxin + H2O (R09515, EC 1.14.15.16). Catalysed by vitamin D3 24-hydroxylase: CYP24A1.

## Compounds on the reference map, across all species
Cholesterol; trans,trans-Farnesyl diphosphate; Squalene; (S)-2,3-Epoxysqualene; 7-Dehydrocholesterol; Lathosterol; Calcidiol; Calcitriol; Ergosterol; Lanosterol; beta-Sitosterol; Campesterol; Desmosterol; Cycloartenol; Obtusifoliol; Cycloeucalenol; Cholesterol ester; Presqualene diphosphate; 5alpha-Cholest-8-en-3beta-ol; Fecosterol; 4alpha-Methylzymosterol; 7-Dehydrodesmosterol; 14-Demethyllanosterol; 24,25-Dihydrolanosterol; Zymosterol; 5alpha-Cholesta-7,24-dien-3beta-ol; Ergosta-5,7,22,24(28)-tetraen-3beta-ol; Vitamin D2; Stigmasterol; Vitamin D3; Secalciferol; Brassicasterol; Isofucosterol; 24-Methylidenecycloartanol; 4,4-Dimethyl-5alpha-cholesta-8,14,24-trien-3beta-ol; 4alpha-Methyl-5alpha-ergosta-8,14,24(28)-trien-3beta-ol; 24-Methylenelophenol; 24-Ethylidenelophenol; 4alpha-Methylfecosterol; Episterol; 5-Dehydroepisterol; 24-Methylenecholesterol; Delta7-Avenasterol; 5-Dehydroavenasterol; 4alpha-Methylzymosterol-4-carboxylate; 3-Keto-4-methylzymosterol; 4,4-Dimethyl-5alpha-cholesta-8-en-3beta-ol; Calcitetrol; 24-epi-Campesterol; 4alpha-Carboxy-5alpha-cholesta-8,24-dien-3beta-ol; 3beta-Hydroxy-4beta,14alpha-dimethyl-9beta,19-cyclo-5alpha-ergost-24(24(1))-en-4alpha-carboxylate; 3beta-Hydroxyergosta-7,24(24(1))-dien-4alpha-carboxylate; 4alpha-Carboxy-stigmasta-7,24(24(1))-dien-3beta-ol; Cycloeucalenone; Episterone; Avenastenone; Zymosterone

The pathway described above: Steroid biosynthesis - Papio anubis (olive baboon)
KEGG pathway panu00100
Class: Metabolism > Lipid metabolism

## Modules complete in this genome
- Cholecalciferol biosynthesis (M00103)
- Cholesterol biosynthesis, FPP => cholesterol (M00101)

## Related pathways
- Primary bile acid biosynthesis; Steroid hormone biosynthesis; Terpenoid backbone biosynthesis
